Cellulose degradation in Metarhizium rileyi

Class: Glycan metabolism. Proteins placed by automatic annotation (unreviewed entries).

Other members. Genes: NOR_03489 (A0A162LW02), NOR_03904 (A0A167EMW7), NOR_00751 (A0A167JI85)
